Dimethylallyl diphosphate biosynthesis in Caulobacter vibrioides OR37

Class: Isoprenoid biosynthesis. Proteins placed by automatic annotation (unreviewed entries).

Sub-pathway: dimethylallyl diphosphate from (2E)-4-hydroxy-3-methylbutenyl diphosphate
Step 1 of 1: 4-hydroxy-3-methylbut-2-enyl diphosphate reductase (EC 1.17.7.4). Genes: ispH (OR37_00622, R0ECZ7)
  isopentenyl diphosphate + 2 oxidized [2Fe-2S]-[ferredoxin] + H2O = (2E)-4-hydroxy-3-methylbut-2-enyl diphosphate + 2 reduced [2Fe-2S]-[ferredoxin] + 2 H(+) [RHEA:24488]
  dimethylallyl diphosphate + 2 oxidized [2Fe-2S]-[ferredoxin] + H2O = (2E)-4-hydroxy-3-methylbut-2-enyl diphosphate + 2 reduced [2Fe-2S]-[ferredoxin] + 2 H(+) [RHEA:24825]
